A KEGG organism pathway
Organism: Schaalia turicensis (Prokaryotes > Bacteria > Actinomycetota > Schaalia)
Genes are placed on KEGG's reference pathway by orthology. The organism may not use every step.

Reactions:
- beta-Alanine => Pantothenate. ATP + (R)-Pantoate + beta-Alanine <=> AMP + Diphosphate + Pantothenate (R02473, EC 6.3.2.1). Catalysed by pantoate--beta-alanine ligase: G5S47_01235.
- L-Aspartate => beta-Alanine. L-Aspartate <=> beta-Alanine + CO2 (R00489, EC 4.1.1.11). Catalysed by aspartate 1-decarboxylase: G5S47_01240.

The pathway described above: beta-Alanine metabolism - Schaalia turicensis
KEGG pathway stuc00410
Class: Metabolism > Metabolism of other amino acids
